Photosystem II in Mameliella alba KU6B

Genome GCF_011405015.1 (Alphaproteobacteria); 1 of 26 orthologous groups present.

- PsbD, Photosystem II reaction center D2, PsbD (COG5719): KU6B_RS07955 (WP_172429456.1, 327 aa)
Not found in this genome: PsbA (COG5716), PsbB (COG5717), PsbC (COG5718), PsbE (COG5720), PsbF (COG5721), PsbH (COG5722), PsbI (COG5723), PsbJ (COG5724), PsbK (COG5725), PsbL (COG5726), PsbM (COG5727), PsbN (COG5728), PsbO (COG5729), PsbP (COG5730), PsbT (COG5731), PsbW (COG5732), PsbX (COG5733), PsbY (COG5734), PsbZ (COG5735), Psb27 (COG5736), PsbU (COG5737), PsbV (COG5738), PsbQ (COG5739), THF1 (COG5740), Ycf12 (COG5741)
